Translation factors in Methanococcus maripaludis S2

Genome GCF_000011585.1 (Euryarchaeota); 13 of 21 orthologous groups present.

- SUI1, Translation initiation factor 1 (eIF-1/SUI1) (COG0023): MMP_RS07235 (WP_011171350.1, 102 aa)
- Efp, Translation elongation factor P (EF-P)/translation initiation factor 5A (eIF-5A) (COG0231): MMP_RS04935 (WP_011170896.1, 131 aa)
- InfA, Translation initiation factor IF-1 (COG0361): MMP_RS03175 (WP_011170547.1, 104 aa)
- FusA, Translation elongation factor EF-G, a GTPase (COG0480): MMP_RS07060 (WP_011171313.1, 727 aa)
- InfB, Translation initiation factor IF-2, a GTPase (COG0532): MMP_RS01530 (WP_011170228.1, 598 aa)
- SUI2, Translation initiation factor 2, alpha subunit (eIF-2alpha) (COG1093): MMP_RS08790 (WP_011171651.1, 265 aa)
- eRF1, Peptide chain release factor 1 (eRF1) (COG1503): MMP_RS05840 (WP_011171075.1, 419 aa)
- GCD7, Translation initiation factor 2, beta subunit (eIF-2beta)/eIF-5 N-terminal domain (COG1601): MMP_RS01595 (WP_011170241.1, 138 aa)
- TIF6, Translation initiation factor 6 (eIF-6) (COG1976): MMP_RS00355 (WP_011170005.1, 227 aa)
- EFB1, Translation elongation factor EF-1beta (COG2092): MMP_RS07210 (WP_011171345.1, 89 aa)
- SelB, Selenocysteine-specific translation elongation factor SelB (COG3276): MMP_RS03860 (WP_011170682.1, 309 aa), MMP_RS06895 (WP_011171280.1, 468 aa)
- TEF1, Translation elongation factor EF-1alpha (GTPase) (COG5256): MMP_RS07065 (WP_011171314.1, 428 aa)
- GCD11, Translation initiation factor 2, gamma subunit (eIF-2gamma, GTPase) (COG5257): MMP_RS06220 (WP_011171152.1, 410 aa)
Not found in this genome: TufA (COG0050), Pth (COG0193), PrfA (COG0216), Tsf (COG0264), InfC (COG0290), GCD2 (COG1184), PrfB (COG1186), PrfC (COG4108)
